# Cell division > DNA replication > organelle machinery > DNA polymerase *(POP)

Organism: Solanum tuberosum
Source: MapMan bin assignment (Mercator4 v7, UniTato)

Genes assigned to this bin (1):
- Soltu.DM.07G025910

Identifier: 12.1.6.1
Parent bin: Cell division > DNA replication > organelle machinery
